Lipoprotein biosynthesis (signal peptide cleavage) in Acinetobacter boissieri

Class: Protein modification. Proteins placed by automatic annotation (unreviewed entries).

Other members. Genes: lspA (SAMN05421733_11173, A0A1G6JJX3)
